Organism: Mixta gaviniae. Proteins placed by automatic annotation (unreviewed entries).

Member: anhydro-N-acetylmuramic acid kinase (EC 2.7.1.170). Genes: anmK (C2E15_09945, A0A1X1DMA4)
  1,6-anhydro-N-acetyl-beta-muramate + ATP + H2O = N-acetyl-D-muramate 6-phosphate + ADP + H(+) [RHEA:24952]
Member: N-acetylmuramic acid 6-phosphate etherase (EC 4.2.1.126). Genes: murQ (C2E15_19470, A0A2L0IKE1)
  N-acetyl-D-muramate 6-phosphate + H2O = N-acetyl-D-glucosamine 6-phosphate + (R)-lactate [RHEA:26410]

Pathway: 1,6-anhydro-N-acetylmuramate degradation (amino-sugar metabolism) in Mixta gaviniae.
